Tp57577_TGAC_v2_gene30338 targets (part 3 of 4)
Trifolium pratense, PlantRegMap

Method: promoter scan with the factor's binding motif, no further support

Genes with the motif in their promoter, continued:
Tp57577_TGAC_v2_gene28159, Tp57577_TGAC_v2_gene28174, Tp57577_TGAC_v2_gene28190, Tp57577_TGAC_v2_gene28206, Tp57577_TGAC_v2_gene28218, Tp57577_TGAC_v2_gene28219, Tp57577_TGAC_v2_gene28262, Tp57577_TGAC_v2_gene28265, Tp57577_TGAC_v2_gene28269, Tp57577_TGAC_v2_gene28283, Tp57577_TGAC_v2_gene28295, Tp57577_TGAC_v2_gene28311, Tp57577_TGAC_v2_gene28322, Tp57577_TGAC_v2_gene28351, Tp57577_TGAC_v2_gene28353, Tp57577_TGAC_v2_gene28368, Tp57577_TGAC_v2_gene28377, Tp57577_TGAC_v2_gene28385, Tp57577_TGAC_v2_gene28386, Tp57577_TGAC_v2_gene28403, Tp57577_TGAC_v2_gene28420, Tp57577_TGAC_v2_gene28434, Tp57577_TGAC_v2_gene28439, Tp57577_TGAC_v2_gene28453, Tp57577_TGAC_v2_gene28456,
Tp57577_TGAC_v2_gene28465, Tp57577_TGAC_v2_gene28475, Tp57577_TGAC_v2_gene28487, Tp57577_TGAC_v2_gene28489, Tp57577_TGAC_v2_gene28492, Tp57577_TGAC_v2_gene28511, Tp57577_TGAC_v2_gene28514, Tp57577_TGAC_v2_gene28526, Tp57577_TGAC_v2_gene28541, Tp57577_TGAC_v2_gene2855, Tp57577_TGAC_v2_gene28551, Tp57577_TGAC_v2_gene28555, Tp57577_TGAC_v2_gene28562, Tp57577_TGAC_v2_gene28570, Tp57577_TGAC_v2_gene28571, Tp57577_TGAC_v2_gene28574, Tp57577_TGAC_v2_gene28575, Tp57577_TGAC_v2_gene28576, Tp57577_TGAC_v2_gene28578, Tp57577_TGAC_v2_gene28581, Tp57577_TGAC_v2_gene28583, Tp57577_TGAC_v2_gene28588, Tp57577_TGAC_v2_gene2860, Tp57577_TGAC_v2_gene28603, Tp57577_TGAC_v2_gene28610,
Tp57577_TGAC_v2_gene28612, Tp57577_TGAC_v2_gene28615, Tp57577_TGAC_v2_gene28628, Tp57577_TGAC_v2_gene28636, Tp57577_TGAC_v2_gene28637, Tp57577_TGAC_v2_gene28643, Tp57577_TGAC_v2_gene28669, Tp57577_TGAC_v2_gene28670, Tp57577_TGAC_v2_gene28673, Tp57577_TGAC_v2_gene28701, Tp57577_TGAC_v2_gene28711, Tp57577_TGAC_v2_gene28716, Tp57577_TGAC_v2_gene28722, Tp57577_TGAC_v2_gene28737, Tp57577_TGAC_v2_gene28741, Tp57577_TGAC_v2_gene28754, Tp57577_TGAC_v2_gene28771, Tp57577_TGAC_v2_gene28799, Tp57577_TGAC_v2_gene28816, Tp57577_TGAC_v2_gene28819, Tp57577_TGAC_v2_gene28821, Tp57577_TGAC_v2_gene28824, Tp57577_TGAC_v2_gene28825, Tp57577_TGAC_v2_gene28867, Tp57577_TGAC_v2_gene28870,
Tp57577_TGAC_v2_gene28893, Tp57577_TGAC_v2_gene28900, Tp57577_TGAC_v2_gene28930, Tp57577_TGAC_v2_gene28935, Tp57577_TGAC_v2_gene28940, Tp57577_TGAC_v2_gene28955, Tp57577_TGAC_v2_gene28958, Tp57577_TGAC_v2_gene28968, Tp57577_TGAC_v2_gene28970, Tp57577_TGAC_v2_gene28972, Tp57577_TGAC_v2_gene28982, Tp57577_TGAC_v2_gene28994, Tp57577_TGAC_v2_gene2900, Tp57577_TGAC_v2_gene29001, Tp57577_TGAC_v2_gene29015, Tp57577_TGAC_v2_gene29020, Tp57577_TGAC_v2_gene29026, Tp57577_TGAC_v2_gene29027, Tp57577_TGAC_v2_gene29031, Tp57577_TGAC_v2_gene29032, Tp57577_TGAC_v2_gene29038, Tp57577_TGAC_v2_gene29047, Tp57577_TGAC_v2_gene29052, Tp57577_TGAC_v2_gene2906, Tp57577_TGAC_v2_gene2908,
Tp57577_TGAC_v2_gene29082, Tp57577_TGAC_v2_gene2909, Tp57577_TGAC_v2_gene29090, Tp57577_TGAC_v2_gene29091, Tp57577_TGAC_v2_gene29134, Tp57577_TGAC_v2_gene29142, Tp57577_TGAC_v2_gene2915, Tp57577_TGAC_v2_gene29158, Tp57577_TGAC_v2_gene2917, Tp57577_TGAC_v2_gene29196, Tp57577_TGAC_v2_gene29198, Tp57577_TGAC_v2_gene2920, Tp57577_TGAC_v2_gene29237, Tp57577_TGAC_v2_gene2924, Tp57577_TGAC_v2_gene29268, Tp57577_TGAC_v2_gene29289, Tp57577_TGAC_v2_gene29301, Tp57577_TGAC_v2_gene29309, Tp57577_TGAC_v2_gene2931, Tp57577_TGAC_v2_gene29323, Tp57577_TGAC_v2_gene29346, Tp57577_TGAC_v2_gene29347, Tp57577_TGAC_v2_gene2937, Tp57577_TGAC_v2_gene29370, Tp57577_TGAC_v2_gene29373,
Tp57577_TGAC_v2_gene2939, Tp57577_TGAC_v2_gene29400, Tp57577_TGAC_v2_gene2943, Tp57577_TGAC_v2_gene29447, Tp57577_TGAC_v2_gene29453, Tp57577_TGAC_v2_gene29457, Tp57577_TGAC_v2_gene29458, Tp57577_TGAC_v2_gene29460, Tp57577_TGAC_v2_gene2949, Tp57577_TGAC_v2_gene29495, Tp57577_TGAC_v2_gene29505, Tp57577_TGAC_v2_gene2953, Tp57577_TGAC_v2_gene29535, Tp57577_TGAC_v2_gene29544, Tp57577_TGAC_v2_gene2957, Tp57577_TGAC_v2_gene29570, Tp57577_TGAC_v2_gene29591, Tp57577_TGAC_v2_gene29599, Tp57577_TGAC_v2_gene29604, Tp57577_TGAC_v2_gene29632, Tp57577_TGAC_v2_gene29633, Tp57577_TGAC_v2_gene29639, Tp57577_TGAC_v2_gene29641, Tp57577_TGAC_v2_gene2965, Tp57577_TGAC_v2_gene29653,
Tp57577_TGAC_v2_gene29688, Tp57577_TGAC_v2_gene2969, Tp57577_TGAC_v2_gene29694, Tp57577_TGAC_v2_gene29730, Tp57577_TGAC_v2_gene29748, Tp57577_TGAC_v2_gene29755, Tp57577_TGAC_v2_gene2977, Tp57577_TGAC_v2_gene29785, Tp57577_TGAC_v2_gene29787, Tp57577_TGAC_v2_gene29788, Tp57577_TGAC_v2_gene29789, Tp57577_TGAC_v2_gene29790, Tp57577_TGAC_v2_gene29791, Tp57577_TGAC_v2_gene29797, Tp57577_TGAC_v2_gene2981, Tp57577_TGAC_v2_gene29814, Tp57577_TGAC_v2_gene29829, Tp57577_TGAC_v2_gene29831, Tp57577_TGAC_v2_gene29840, Tp57577_TGAC_v2_gene29849, Tp57577_TGAC_v2_gene29857, Tp57577_TGAC_v2_gene29866, Tp57577_TGAC_v2_gene29869, Tp57577_TGAC_v2_gene2987, Tp57577_TGAC_v2_gene29871,
Tp57577_TGAC_v2_gene29899, Tp57577_TGAC_v2_gene29900, Tp57577_TGAC_v2_gene2993, Tp57577_TGAC_v2_gene29939, Tp57577_TGAC_v2_gene29947, Tp57577_TGAC_v2_gene29957, Tp57577_TGAC_v2_gene3000, Tp57577_TGAC_v2_gene30007, Tp57577_TGAC_v2_gene30024, Tp57577_TGAC_v2_gene3005, Tp57577_TGAC_v2_gene30053, Tp57577_TGAC_v2_gene30058, Tp57577_TGAC_v2_gene30075, Tp57577_TGAC_v2_gene30107, Tp57577_TGAC_v2_gene30115, Tp57577_TGAC_v2_gene30117, Tp57577_TGAC_v2_gene30127, Tp57577_TGAC_v2_gene30142, Tp57577_TGAC_v2_gene30195, Tp57577_TGAC_v2_gene30228, Tp57577_TGAC_v2_gene30235, Tp57577_TGAC_v2_gene30244, Tp57577_TGAC_v2_gene30250, Tp57577_TGAC_v2_gene30257, Tp57577_TGAC_v2_gene30259,
Tp57577_TGAC_v2_gene30268, Tp57577_TGAC_v2_gene3027, Tp57577_TGAC_v2_gene30273, Tp57577_TGAC_v2_gene30286, Tp57577_TGAC_v2_gene30325, Tp57577_TGAC_v2_gene30330, Tp57577_TGAC_v2_gene30354, Tp57577_TGAC_v2_gene30359, Tp57577_TGAC_v2_gene30371, Tp57577_TGAC_v2_gene30380, Tp57577_TGAC_v2_gene30384, Tp57577_TGAC_v2_gene30387, Tp57577_TGAC_v2_gene30392, Tp57577_TGAC_v2_gene30416, Tp57577_TGAC_v2_gene30422, Tp57577_TGAC_v2_gene30434, Tp57577_TGAC_v2_gene30444, Tp57577_TGAC_v2_gene30457, Tp57577_TGAC_v2_gene30469, Tp57577_TGAC_v2_gene30478, Tp57577_TGAC_v2_gene30480, Tp57577_TGAC_v2_gene30485, Tp57577_TGAC_v2_gene30498, Tp57577_TGAC_v2_gene3050, Tp57577_TGAC_v2_gene30501,
Tp57577_TGAC_v2_gene30506, Tp57577_TGAC_v2_gene30507, Tp57577_TGAC_v2_gene30514, Tp57577_TGAC_v2_gene30533, Tp57577_TGAC_v2_gene30535, Tp57577_TGAC_v2_gene3054, Tp57577_TGAC_v2_gene30546, Tp57577_TGAC_v2_gene30561, Tp57577_TGAC_v2_gene30573, Tp57577_TGAC_v2_gene30586, Tp57577_TGAC_v2_gene30589, Tp57577_TGAC_v2_gene30603, Tp57577_TGAC_v2_gene30606, Tp57577_TGAC_v2_gene30608, Tp57577_TGAC_v2_gene30612, Tp57577_TGAC_v2_gene30646, Tp57577_TGAC_v2_gene30652, Tp57577_TGAC_v2_gene30662, Tp57577_TGAC_v2_gene30665, Tp57577_TGAC_v2_gene30677, Tp57577_TGAC_v2_gene30680, Tp57577_TGAC_v2_gene30683, Tp57577_TGAC_v2_gene30686, Tp57577_TGAC_v2_gene30696, Tp57577_TGAC_v2_gene30720,
Tp57577_TGAC_v2_gene30731, Tp57577_TGAC_v2_gene30757, Tp57577_TGAC_v2_gene30770, Tp57577_TGAC_v2_gene30791, Tp57577_TGAC_v2_gene30805, Tp57577_TGAC_v2_gene30806, Tp57577_TGAC_v2_gene30809, Tp57577_TGAC_v2_gene30827, Tp57577_TGAC_v2_gene30844, Tp57577_TGAC_v2_gene30850, Tp57577_TGAC_v2_gene30854, Tp57577_TGAC_v2_gene30865, Tp57577_TGAC_v2_gene30871, Tp57577_TGAC_v2_gene30873, Tp57577_TGAC_v2_gene30889, Tp57577_TGAC_v2_gene30895, Tp57577_TGAC_v2_gene30898, Tp57577_TGAC_v2_gene30901, Tp57577_TGAC_v2_gene30914, Tp57577_TGAC_v2_gene30925, Tp57577_TGAC_v2_gene30928, Tp57577_TGAC_v2_gene30929, Tp57577_TGAC_v2_gene30939, Tp57577_TGAC_v2_gene30955, Tp57577_TGAC_v2_gene30970,
Tp57577_TGAC_v2_gene30976, Tp57577_TGAC_v2_gene30981, Tp57577_TGAC_v2_gene30990, Tp57577_TGAC_v2_gene30994, Tp57577_TGAC_v2_gene30998, Tp57577_TGAC_v2_gene31006, Tp57577_TGAC_v2_gene31010, Tp57577_TGAC_v2_gene31015, Tp57577_TGAC_v2_gene31032, Tp57577_TGAC_v2_gene31033, Tp57577_TGAC_v2_gene31047, Tp57577_TGAC_v2_gene3107, Tp57577_TGAC_v2_gene31082, Tp57577_TGAC_v2_gene31104, Tp57577_TGAC_v2_gene3111, Tp57577_TGAC_v2_gene3112, Tp57577_TGAC_v2_gene3113, Tp57577_TGAC_v2_gene31136, Tp57577_TGAC_v2_gene31149, Tp57577_TGAC_v2_gene31155, Tp57577_TGAC_v2_gene31167, Tp57577_TGAC_v2_gene31174, Tp57577_TGAC_v2_gene31186, Tp57577_TGAC_v2_gene31200, Tp57577_TGAC_v2_gene31209,
Tp57577_TGAC_v2_gene31212, Tp57577_TGAC_v2_gene31218, Tp57577_TGAC_v2_gene3122, Tp57577_TGAC_v2_gene31220, Tp57577_TGAC_v2_gene31224, Tp57577_TGAC_v2_gene31225, Tp57577_TGAC_v2_gene31226, Tp57577_TGAC_v2_gene3123, Tp57577_TGAC_v2_gene31232, Tp57577_TGAC_v2_gene31260, Tp57577_TGAC_v2_gene31283, Tp57577_TGAC_v2_gene31285, Tp57577_TGAC_v2_gene31291, Tp57577_TGAC_v2_gene31313, Tp57577_TGAC_v2_gene31315, Tp57577_TGAC_v2_gene31318, Tp57577_TGAC_v2_gene31323, Tp57577_TGAC_v2_gene31324, Tp57577_TGAC_v2_gene31331, Tp57577_TGAC_v2_gene31358, Tp57577_TGAC_v2_gene31367, Tp57577_TGAC_v2_gene31370, Tp57577_TGAC_v2_gene31378, Tp57577_TGAC_v2_gene31381, Tp57577_TGAC_v2_gene31395,
Tp57577_TGAC_v2_gene31396, Tp57577_TGAC_v2_gene31427, Tp57577_TGAC_v2_gene31438, Tp57577_TGAC_v2_gene31455, Tp57577_TGAC_v2_gene3146, Tp57577_TGAC_v2_gene31461, Tp57577_TGAC_v2_gene31462, Tp57577_TGAC_v2_gene31477, Tp57577_TGAC_v2_gene31484, Tp57577_TGAC_v2_gene31485, Tp57577_TGAC_v2_gene31486, Tp57577_TGAC_v2_gene315, Tp57577_TGAC_v2_gene31502, Tp57577_TGAC_v2_gene3151, Tp57577_TGAC_v2_gene31511, Tp57577_TGAC_v2_gene31515, Tp57577_TGAC_v2_gene31516, Tp57577_TGAC_v2_gene31529, Tp57577_TGAC_v2_gene31539, Tp57577_TGAC_v2_gene31540, Tp57577_TGAC_v2_gene31549, Tp57577_TGAC_v2_gene31561, Tp57577_TGAC_v2_gene31565, Tp57577_TGAC_v2_gene31566, Tp57577_TGAC_v2_gene31594,
Tp57577_TGAC_v2_gene3163, Tp57577_TGAC_v2_gene3164, Tp57577_TGAC_v2_gene31642, Tp57577_TGAC_v2_gene31663, Tp57577_TGAC_v2_gene3169, Tp57577_TGAC_v2_gene31690, Tp57577_TGAC_v2_gene31695, Tp57577_TGAC_v2_gene31703, Tp57577_TGAC_v2_gene31711, Tp57577_TGAC_v2_gene31712, Tp57577_TGAC_v2_gene31719, Tp57577_TGAC_v2_gene31742, Tp57577_TGAC_v2_gene31759, Tp57577_TGAC_v2_gene31761, Tp57577_TGAC_v2_gene31778, Tp57577_TGAC_v2_gene31783, Tp57577_TGAC_v2_gene31794, Tp57577_TGAC_v2_gene3180, Tp57577_TGAC_v2_gene31805, Tp57577_TGAC_v2_gene31806, Tp57577_TGAC_v2_gene31813, Tp57577_TGAC_v2_gene31816, Tp57577_TGAC_v2_gene31853, Tp57577_TGAC_v2_gene31863, Tp57577_TGAC_v2_gene31864,
Tp57577_TGAC_v2_gene3188, Tp57577_TGAC_v2_gene31881, Tp57577_TGAC_v2_gene31892, Tp57577_TGAC_v2_gene31904, Tp57577_TGAC_v2_gene31908, Tp57577_TGAC_v2_gene3191, Tp57577_TGAC_v2_gene31913, Tp57577_TGAC_v2_gene31929, Tp57577_TGAC_v2_gene31931, Tp57577_TGAC_v2_gene31938, Tp57577_TGAC_v2_gene31939, Tp57577_TGAC_v2_gene31960, Tp57577_TGAC_v2_gene31964, Tp57577_TGAC_v2_gene3198, Tp57577_TGAC_v2_gene31987, Tp57577_TGAC_v2_gene32004, Tp57577_TGAC_v2_gene3201, Tp57577_TGAC_v2_gene32014, Tp57577_TGAC_v2_gene32023, Tp57577_TGAC_v2_gene32024, Tp57577_TGAC_v2_gene3203, Tp57577_TGAC_v2_gene32036, Tp57577_TGAC_v2_gene3210, Tp57577_TGAC_v2_gene32104, Tp57577_TGAC_v2_gene32122,
Tp57577_TGAC_v2_gene32157, Tp57577_TGAC_v2_gene32158, Tp57577_TGAC_v2_gene32170, Tp57577_TGAC_v2_gene32172, Tp57577_TGAC_v2_gene32179, Tp57577_TGAC_v2_gene32194, Tp57577_TGAC_v2_gene32213, Tp57577_TGAC_v2_gene32218, Tp57577_TGAC_v2_gene32243, Tp57577_TGAC_v2_gene32249, Tp57577_TGAC_v2_gene32283, Tp57577_TGAC_v2_gene32284, Tp57577_TGAC_v2_gene32285, Tp57577_TGAC_v2_gene32295, Tp57577_TGAC_v2_gene323, Tp57577_TGAC_v2_gene32301, Tp57577_TGAC_v2_gene3231, Tp57577_TGAC_v2_gene32319, Tp57577_TGAC_v2_gene32326, Tp57577_TGAC_v2_gene32329, Tp57577_TGAC_v2_gene3235, Tp57577_TGAC_v2_gene32359, Tp57577_TGAC_v2_gene32362, Tp57577_TGAC_v2_gene32365, Tp57577_TGAC_v2_gene32405,
Tp57577_TGAC_v2_gene32412, Tp57577_TGAC_v2_gene32419, Tp57577_TGAC_v2_gene32426, Tp57577_TGAC_v2_gene32429, Tp57577_TGAC_v2_gene32440, Tp57577_TGAC_v2_gene3246, Tp57577_TGAC_v2_gene32465, Tp57577_TGAC_v2_gene32477, Tp57577_TGAC_v2_gene32481, Tp57577_TGAC_v2_gene32492, Tp57577_TGAC_v2_gene32494, Tp57577_TGAC_v2_gene32501, Tp57577_TGAC_v2_gene32503, Tp57577_TGAC_v2_gene32528, Tp57577_TGAC_v2_gene32529, Tp57577_TGAC_v2_gene32533, Tp57577_TGAC_v2_gene32537, Tp57577_TGAC_v2_gene32538, Tp57577_TGAC_v2_gene32545, Tp57577_TGAC_v2_gene32551, Tp57577_TGAC_v2_gene32558, Tp57577_TGAC_v2_gene32562, Tp57577_TGAC_v2_gene32596, Tp57577_TGAC_v2_gene32607, Tp57577_TGAC_v2_gene3261,
Tp57577_TGAC_v2_gene32629, Tp57577_TGAC_v2_gene32633, Tp57577_TGAC_v2_gene32634, Tp57577_TGAC_v2_gene32639, Tp57577_TGAC_v2_gene32649, Tp57577_TGAC_v2_gene32662, Tp57577_TGAC_v2_gene32667, Tp57577_TGAC_v2_gene32672, Tp57577_TGAC_v2_gene32673, Tp57577_TGAC_v2_gene32679, Tp57577_TGAC_v2_gene32680, Tp57577_TGAC_v2_gene32698, Tp57577_TGAC_v2_gene32704, Tp57577_TGAC_v2_gene32735, Tp57577_TGAC_v2_gene32744, Tp57577_TGAC_v2_gene32745, Tp57577_TGAC_v2_gene3276, Tp57577_TGAC_v2_gene32760, Tp57577_TGAC_v2_gene32762, Tp57577_TGAC_v2_gene32768, Tp57577_TGAC_v2_gene32769, Tp57577_TGAC_v2_gene32795, Tp57577_TGAC_v2_gene3282, Tp57577_TGAC_v2_gene32831, Tp57577_TGAC_v2_gene32845,
Tp57577_TGAC_v2_gene32849, Tp57577_TGAC_v2_gene32870, Tp57577_TGAC_v2_gene32899, Tp57577_TGAC_v2_gene32905, Tp57577_TGAC_v2_gene32907, Tp57577_TGAC_v2_gene32915, Tp57577_TGAC_v2_gene32923, Tp57577_TGAC_v2_gene32930, Tp57577_TGAC_v2_gene32959, Tp57577_TGAC_v2_gene32971, Tp57577_TGAC_v2_gene32975, Tp57577_TGAC_v2_gene32980, Tp57577_TGAC_v2_gene33004, Tp57577_TGAC_v2_gene33026, Tp57577_TGAC_v2_gene3303, Tp57577_TGAC_v2_gene33043, Tp57577_TGAC_v2_gene3311, Tp57577_TGAC_v2_gene33115, Tp57577_TGAC_v2_gene33121, Tp57577_TGAC_v2_gene33134, Tp57577_TGAC_v2_gene33140, Tp57577_TGAC_v2_gene3315, Tp57577_TGAC_v2_gene33150, Tp57577_TGAC_v2_gene33152, Tp57577_TGAC_v2_gene33153,
Tp57577_TGAC_v2_gene33154, Tp57577_TGAC_v2_gene33158, Tp57577_TGAC_v2_gene33166, Tp57577_TGAC_v2_gene33168, Tp57577_TGAC_v2_gene33182, Tp57577_TGAC_v2_gene33183, Tp57577_TGAC_v2_gene33187, Tp57577_TGAC_v2_gene33192, Tp57577_TGAC_v2_gene33194, Tp57577_TGAC_v2_gene33213, Tp57577_TGAC_v2_gene33214, Tp57577_TGAC_v2_gene33230, Tp57577_TGAC_v2_gene33233, Tp57577_TGAC_v2_gene33252, Tp57577_TGAC_v2_gene33263, Tp57577_TGAC_v2_gene33270, Tp57577_TGAC_v2_gene33287, Tp57577_TGAC_v2_gene33308, Tp57577_TGAC_v2_gene33309, Tp57577_TGAC_v2_gene3331, Tp57577_TGAC_v2_gene33319, Tp57577_TGAC_v2_gene33361, Tp57577_TGAC_v2_gene33370, Tp57577_TGAC_v2_gene33371, Tp57577_TGAC_v2_gene33378,
Tp57577_TGAC_v2_gene33383, Tp57577_TGAC_v2_gene33390, Tp57577_TGAC_v2_gene33398, Tp57577_TGAC_v2_gene3342, Tp57577_TGAC_v2_gene33425, Tp57577_TGAC_v2_gene33428, Tp57577_TGAC_v2_gene33435, Tp57577_TGAC_v2_gene33436, Tp57577_TGAC_v2_gene33440, Tp57577_TGAC_v2_gene33449, Tp57577_TGAC_v2_gene33457, Tp57577_TGAC_v2_gene33464, Tp57577_TGAC_v2_gene33468, Tp57577_TGAC_v2_gene33481, Tp57577_TGAC_v2_gene33485, Tp57577_TGAC_v2_gene33489, Tp57577_TGAC_v2_gene33498, Tp57577_TGAC_v2_gene33500, Tp57577_TGAC_v2_gene33509, Tp57577_TGAC_v2_gene33521, Tp57577_TGAC_v2_gene33536, Tp57577_TGAC_v2_gene33555, Tp57577_TGAC_v2_gene33596, Tp57577_TGAC_v2_gene3361, Tp57577_TGAC_v2_gene33610,
Tp57577_TGAC_v2_gene33625, Tp57577_TGAC_v2_gene33633, Tp57577_TGAC_v2_gene33650, Tp57577_TGAC_v2_gene33655, Tp57577_TGAC_v2_gene33656, Tp57577_TGAC_v2_gene33658, Tp57577_TGAC_v2_gene3366, Tp57577_TGAC_v2_gene33684, Tp57577_TGAC_v2_gene33690, Tp57577_TGAC_v2_gene33709, Tp57577_TGAC_v2_gene33710, Tp57577_TGAC_v2_gene33734, Tp57577_TGAC_v2_gene3374, Tp57577_TGAC_v2_gene33749, Tp57577_TGAC_v2_gene33758, Tp57577_TGAC_v2_gene33762, Tp57577_TGAC_v2_gene33763, Tp57577_TGAC_v2_gene33769, Tp57577_TGAC_v2_gene33773, Tp57577_TGAC_v2_gene33783, Tp57577_TGAC_v2_gene33785, Tp57577_TGAC_v2_gene33786, Tp57577_TGAC_v2_gene33791, Tp57577_TGAC_v2_gene33793, Tp57577_TGAC_v2_gene33794,
Tp57577_TGAC_v2_gene33799, Tp57577_TGAC_v2_gene3380, Tp57577_TGAC_v2_gene33809, Tp57577_TGAC_v2_gene33815, Tp57577_TGAC_v2_gene33820, Tp57577_TGAC_v2_gene33825, Tp57577_TGAC_v2_gene3383, Tp57577_TGAC_v2_gene33833, Tp57577_TGAC_v2_gene33849, Tp57577_TGAC_v2_gene33853, Tp57577_TGAC_v2_gene33859, Tp57577_TGAC_v2_gene33861, Tp57577_TGAC_v2_gene3387, Tp57577_TGAC_v2_gene33876, Tp57577_TGAC_v2_gene33878, Tp57577_TGAC_v2_gene33951, Tp57577_TGAC_v2_gene33952, Tp57577_TGAC_v2_gene3397, Tp57577_TGAC_v2_gene33984, Tp57577_TGAC_v2_gene33985, Tp57577_TGAC_v2_gene33994, Tp57577_TGAC_v2_gene34010, Tp57577_TGAC_v2_gene34025, Tp57577_TGAC_v2_gene34054, Tp57577_TGAC_v2_gene34057,
Tp57577_TGAC_v2_gene34062, Tp57577_TGAC_v2_gene3410, Tp57577_TGAC_v2_gene34103, Tp57577_TGAC_v2_gene34135, Tp57577_TGAC_v2_gene34146, Tp57577_TGAC_v2_gene34155, Tp57577_TGAC_v2_gene34160, Tp57577_TGAC_v2_gene34161, Tp57577_TGAC_v2_gene34164, Tp57577_TGAC_v2_gene34166, Tp57577_TGAC_v2_gene34167, Tp57577_TGAC_v2_gene34168, Tp57577_TGAC_v2_gene34170, Tp57577_TGAC_v2_gene34176, Tp57577_TGAC_v2_gene34177, Tp57577_TGAC_v2_gene34181, Tp57577_TGAC_v2_gene34205, Tp57577_TGAC_v2_gene34208, Tp57577_TGAC_v2_gene34215, Tp57577_TGAC_v2_gene34220, Tp57577_TGAC_v2_gene34225, Tp57577_TGAC_v2_gene34232, Tp57577_TGAC_v2_gene34252, Tp57577_TGAC_v2_gene34270, Tp57577_TGAC_v2_gene34271,
Tp57577_TGAC_v2_gene34285, Tp57577_TGAC_v2_gene3429, Tp57577_TGAC_v2_gene34296, Tp57577_TGAC_v2_gene34297, Tp57577_TGAC_v2_gene34306, Tp57577_TGAC_v2_gene34310, Tp57577_TGAC_v2_gene34333, Tp57577_TGAC_v2_gene34334, Tp57577_TGAC_v2_gene34337, Tp57577_TGAC_v2_gene34341, Tp57577_TGAC_v2_gene34346, Tp57577_TGAC_v2_gene34355, Tp57577_TGAC_v2_gene34360, Tp57577_TGAC_v2_gene34363, Tp57577_TGAC_v2_gene34368, Tp57577_TGAC_v2_gene34372, Tp57577_TGAC_v2_gene34382, Tp57577_TGAC_v2_gene34407, Tp57577_TGAC_v2_gene34420, Tp57577_TGAC_v2_gene34431, Tp57577_TGAC_v2_gene34437, Tp57577_TGAC_v2_gene34460, Tp57577_TGAC_v2_gene34461, Tp57577_TGAC_v2_gene34498, Tp57577_TGAC_v2_gene34510,
Tp57577_TGAC_v2_gene34529, Tp57577_TGAC_v2_gene34536, Tp57577_TGAC_v2_gene34540, Tp57577_TGAC_v2_gene3456, Tp57577_TGAC_v2_gene34561, Tp57577_TGAC_v2_gene34569, Tp57577_TGAC_v2_gene34575, Tp57577_TGAC_v2_gene3458, Tp57577_TGAC_v2_gene34580, Tp57577_TGAC_v2_gene34591, Tp57577_TGAC_v2_gene34608, Tp57577_TGAC_v2_gene34614, Tp57577_TGAC_v2_gene3462, Tp57577_TGAC_v2_gene34624, Tp57577_TGAC_v2_gene34630, Tp57577_TGAC_v2_gene34635, Tp57577_TGAC_v2_gene34650, Tp57577_TGAC_v2_gene34651, Tp57577_TGAC_v2_gene34671, Tp57577_TGAC_v2_gene34682, Tp57577_TGAC_v2_gene34685, Tp57577_TGAC_v2_gene34696, Tp57577_TGAC_v2_gene3470, Tp57577_TGAC_v2_gene34718, Tp57577_TGAC_v2_gene34719,
Tp57577_TGAC_v2_gene34722, Tp57577_TGAC_v2_gene34729, Tp57577_TGAC_v2_gene34735, Tp57577_TGAC_v2_gene34737, Tp57577_TGAC_v2_gene34738, Tp57577_TGAC_v2_gene34757, Tp57577_TGAC_v2_gene34758, Tp57577_TGAC_v2_gene34765, Tp57577_TGAC_v2_gene34791, Tp57577_TGAC_v2_gene34797, Tp57577_TGAC_v2_gene34804, Tp57577_TGAC_v2_gene34813, Tp57577_TGAC_v2_gene34831, Tp57577_TGAC_v2_gene34855, Tp57577_TGAC_v2_gene34858, Tp57577_TGAC_v2_gene34864, Tp57577_TGAC_v2_gene34876, Tp57577_TGAC_v2_gene34877, Tp57577_TGAC_v2_gene34878, Tp57577_TGAC_v2_gene34881, Tp57577_TGAC_v2_gene34882, Tp57577_TGAC_v2_gene34894, Tp57577_TGAC_v2_gene3490, Tp57577_TGAC_v2_gene3491, Tp57577_TGAC_v2_gene34937,
Tp57577_TGAC_v2_gene34961, Tp57577_TGAC_v2_gene34979, Tp57577_TGAC_v2_gene34980, Tp57577_TGAC_v2_gene34987, Tp57577_TGAC_v2_gene35008, Tp57577_TGAC_v2_gene35010, Tp57577_TGAC_v2_gene35012, Tp57577_TGAC_v2_gene35019, Tp57577_TGAC_v2_gene35032, Tp57577_TGAC_v2_gene3504, Tp57577_TGAC_v2_gene35046, Tp57577_TGAC_v2_gene3506, Tp57577_TGAC_v2_gene35081, Tp57577_TGAC_v2_gene35089, Tp57577_TGAC_v2_gene35093, Tp57577_TGAC_v2_gene35097, Tp57577_TGAC_v2_gene35105, Tp57577_TGAC_v2_gene35122, Tp57577_TGAC_v2_gene35139, Tp57577_TGAC_v2_gene35144, Tp57577_TGAC_v2_gene35156, Tp57577_TGAC_v2_gene35159, Tp57577_TGAC_v2_gene3517, Tp57577_TGAC_v2_gene35208, Tp57577_TGAC_v2_gene35209,
Tp57577_TGAC_v2_gene35220, Tp57577_TGAC_v2_gene35229, Tp57577_TGAC_v2_gene35252, Tp57577_TGAC_v2_gene35261, Tp57577_TGAC_v2_gene35265, Tp57577_TGAC_v2_gene35268, Tp57577_TGAC_v2_gene35269, Tp57577_TGAC_v2_gene3527, Tp57577_TGAC_v2_gene35291, Tp57577_TGAC_v2_gene35303, Tp57577_TGAC_v2_gene35314, Tp57577_TGAC_v2_gene35315, Tp57577_TGAC_v2_gene35317, Tp57577_TGAC_v2_gene35320, Tp57577_TGAC_v2_gene35326, Tp57577_TGAC_v2_gene35348, Tp57577_TGAC_v2_gene35358, Tp57577_TGAC_v2_gene35365, Tp57577_TGAC_v2_gene35368, Tp57577_TGAC_v2_gene35375, Tp57577_TGAC_v2_gene35395, Tp57577_TGAC_v2_gene3540, Tp57577_TGAC_v2_gene35407, Tp57577_TGAC_v2_gene35415, Tp57577_TGAC_v2_gene3542,
Tp57577_TGAC_v2_gene35424, Tp57577_TGAC_v2_gene35427, Tp57577_TGAC_v2_gene35428, Tp57577_TGAC_v2_gene35448, Tp57577_TGAC_v2_gene35455, Tp57577_TGAC_v2_gene3546, Tp57577_TGAC_v2_gene35461, Tp57577_TGAC_v2_gene35494, Tp57577_TGAC_v2_gene35496, Tp57577_TGAC_v2_gene35500, Tp57577_TGAC_v2_gene35501, Tp57577_TGAC_v2_gene3553, Tp57577_TGAC_v2_gene35544, Tp57577_TGAC_v2_gene3556, Tp57577_TGAC_v2_gene35561, Tp57577_TGAC_v2_gene35567, Tp57577_TGAC_v2_gene35573, Tp57577_TGAC_v2_gene35577, Tp57577_TGAC_v2_gene35586, Tp57577_TGAC_v2_gene3559, Tp57577_TGAC_v2_gene35590, Tp57577_TGAC_v2_gene35610, Tp57577_TGAC_v2_gene35626, Tp57577_TGAC_v2_gene35628, Tp57577_TGAC_v2_gene3564,
Tp57577_TGAC_v2_gene35650, Tp57577_TGAC_v2_gene35655, Tp57577_TGAC_v2_gene35657, Tp57577_TGAC_v2_gene35690, Tp57577_TGAC_v2_gene35727, Tp57577_TGAC_v2_gene3573, Tp57577_TGAC_v2_gene35739, Tp57577_TGAC_v2_gene35752, Tp57577_TGAC_v2_gene35765, Tp57577_TGAC_v2_gene3577, Tp57577_TGAC_v2_gene35797, Tp57577_TGAC_v2_gene35806, Tp57577_TGAC_v2_gene35819, Tp57577_TGAC_v2_gene35821, Tp57577_TGAC_v2_gene35822, Tp57577_TGAC_v2_gene35832, Tp57577_TGAC_v2_gene35841, Tp57577_TGAC_v2_gene35843, Tp57577_TGAC_v2_gene35850, Tp57577_TGAC_v2_gene35860, Tp57577_TGAC_v2_gene3587, Tp57577_TGAC_v2_gene35881, Tp57577_TGAC_v2_gene35886, Tp57577_TGAC_v2_gene35893, Tp57577_TGAC_v2_gene35894,
Tp57577_TGAC_v2_gene35896, Tp57577_TGAC_v2_gene35898, Tp57577_TGAC_v2_gene35901, Tp57577_TGAC_v2_gene35902, Tp57577_TGAC_v2_gene35905, Tp57577_TGAC_v2_gene35911, Tp57577_TGAC_v2_gene35912, Tp57577_TGAC_v2_gene35913, Tp57577_TGAC_v2_gene35917, Tp57577_TGAC_v2_gene35922, Tp57577_TGAC_v2_gene35942, Tp57577_TGAC_v2_gene3595, Tp57577_TGAC_v2_gene35953, Tp57577_TGAC_v2_gene35956, Tp57577_TGAC_v2_gene35961, Tp57577_TGAC_v2_gene35962, Tp57577_TGAC_v2_gene35970, Tp57577_TGAC_v2_gene3598, Tp57577_TGAC_v2_gene35981, Tp57577_TGAC_v2_gene3602, Tp57577_TGAC_v2_gene3603, Tp57577_TGAC_v2_gene36044, Tp57577_TGAC_v2_gene3608, Tp57577_TGAC_v2_gene36100, Tp57577_TGAC_v2_gene36101,
Tp57577_TGAC_v2_gene36115, Tp57577_TGAC_v2_gene36116, Tp57577_TGAC_v2_gene36122, Tp57577_TGAC_v2_gene3613, Tp57577_TGAC_v2_gene36134, Tp57577_TGAC_v2_gene36171, Tp57577_TGAC_v2_gene36177, Tp57577_TGAC_v2_gene36190, Tp57577_TGAC_v2_gene36279, Tp57577_TGAC_v2_gene36302, Tp57577_TGAC_v2_gene36324, Tp57577_TGAC_v2_gene36328, Tp57577_TGAC_v2_gene36355, Tp57577_TGAC_v2_gene36418, Tp57577_TGAC_v2_gene36462, Tp57577_TGAC_v2_gene36464, Tp57577_TGAC_v2_gene3647, Tp57577_TGAC_v2_gene36499, Tp57577_TGAC_v2_gene36518, Tp57577_TGAC_v2_gene36528, Tp57577_TGAC_v2_gene36567, Tp57577_TGAC_v2_gene36590, Tp57577_TGAC_v2_gene36598, Tp57577_TGAC_v2_gene36600, Tp57577_TGAC_v2_gene36602,
Tp57577_TGAC_v2_gene36615, Tp57577_TGAC_v2_gene36619, Tp57577_TGAC_v2_gene36637, Tp57577_TGAC_v2_gene36643, Tp57577_TGAC_v2_gene36653, Tp57577_TGAC_v2_gene36662, Tp57577_TGAC_v2_gene36675, Tp57577_TGAC_v2_gene36698, Tp57577_TGAC_v2_gene36708, Tp57577_TGAC_v2_gene36717, Tp57577_TGAC_v2_gene36727, Tp57577_TGAC_v2_gene36731, Tp57577_TGAC_v2_gene36738, Tp57577_TGAC_v2_gene36746, Tp57577_TGAC_v2_gene3676, Tp57577_TGAC_v2_gene36761, Tp57577_TGAC_v2_gene36767, Tp57577_TGAC_v2_gene36776, Tp57577_TGAC_v2_gene36781, Tp57577_TGAC_v2_gene36792, Tp57577_TGAC_v2_gene36796, Tp57577_TGAC_v2_gene36798, Tp57577_TGAC_v2_gene36811, Tp57577_TGAC_v2_gene36819, Tp57577_TGAC_v2_gene36827,
Tp57577_TGAC_v2_gene36829, Tp57577_TGAC_v2_gene36848, Tp57577_TGAC_v2_gene3685, Tp57577_TGAC_v2_gene36853, Tp57577_TGAC_v2_gene36869, Tp57577_TGAC_v2_gene36871, Tp57577_TGAC_v2_gene36879, Tp57577_TGAC_v2_gene3688, Tp57577_TGAC_v2_gene36887, Tp57577_TGAC_v2_gene36898, Tp57577_TGAC_v2_gene36908, Tp57577_TGAC_v2_gene36918, Tp57577_TGAC_v2_gene36920, Tp57577_TGAC_v2_gene36934, Tp57577_TGAC_v2_gene36956, Tp57577_TGAC_v2_gene36974, Tp57577_TGAC_v2_gene3700, Tp57577_TGAC_v2_gene37012, Tp57577_TGAC_v2_gene37013, Tp57577_TGAC_v2_gene37022, Tp57577_TGAC_v2_gene37030, Tp57577_TGAC_v2_gene37043, Tp57577_TGAC_v2_gene3705, Tp57577_TGAC_v2_gene37050, Tp57577_TGAC_v2_gene37056,
Tp57577_TGAC_v2_gene37066, Tp57577_TGAC_v2_gene37075, Tp57577_TGAC_v2_gene37076, Tp57577_TGAC_v2_gene37083, Tp57577_TGAC_v2_gene37086, Tp57577_TGAC_v2_gene37131, Tp57577_TGAC_v2_gene3715, Tp57577_TGAC_v2_gene37155, Tp57577_TGAC_v2_gene37174, Tp57577_TGAC_v2_gene3720, Tp57577_TGAC_v2_gene37203, Tp57577_TGAC_v2_gene37206, Tp57577_TGAC_v2_gene37207, Tp57577_TGAC_v2_gene37216, Tp57577_TGAC_v2_gene37217, Tp57577_TGAC_v2_gene3723, Tp57577_TGAC_v2_gene37246, Tp57577_TGAC_v2_gene37255, Tp57577_TGAC_v2_gene37257, Tp57577_TGAC_v2_gene37261, Tp57577_TGAC_v2_gene37270, Tp57577_TGAC_v2_gene37272, Tp57577_TGAC_v2_gene37293, Tp57577_TGAC_v2_gene37306, Tp57577_TGAC_v2_gene37307,
Tp57577_TGAC_v2_gene37314, Tp57577_TGAC_v2_gene37323, Tp57577_TGAC_v2_gene37327, Tp57577_TGAC_v2_gene37332, Tp57577_TGAC_v2_gene37345, Tp57577_TGAC_v2_gene37361, Tp57577_TGAC_v2_gene37362, Tp57577_TGAC_v2_gene37367, Tp57577_TGAC_v2_gene37393, Tp57577_TGAC_v2_gene37396, Tp57577_TGAC_v2_gene37434, Tp57577_TGAC_v2_gene37435, Tp57577_TGAC_v2_gene37440, Tp57577_TGAC_v2_gene3745, Tp57577_TGAC_v2_gene37458, Tp57577_TGAC_v2_gene37470, Tp57577_TGAC_v2_gene37484, Tp57577_TGAC_v2_gene37496, Tp57577_TGAC_v2_gene37501, Tp57577_TGAC_v2_gene37503, Tp57577_TGAC_v2_gene37538, Tp57577_TGAC_v2_gene37539, Tp57577_TGAC_v2_gene37563, Tp57577_TGAC_v2_gene3757, Tp57577_TGAC_v2_gene37576
